A KEGG organism pathway
Organism: Staphylococcus simiae (Prokaryotes > Bacteria > Bacilli > Staphylococcus)
Genes are placed on KEGG's reference pathway by orthology. The organism may not use every step.

## Reactions
  L-Tyrosine <=> 3-(4-Hydroxyphenyl)pyruvate. L-Tyrosine + 2-Oxoglutarate <=> 3-(4-Hydroxyphenyl)pyruvate + L-Glutamate (R00734, EC 2.6.1.9). Catalysed by histidinol-phosphate aminotransferase: hisC2 (SAMEA4384339_2472), hisC (SAMEA4384339_0670).
  Prephenate => 3-(4-Hydroxyphenyl)pyruvate. Prephenate + NAD+ <=> 3-(4-Hydroxyphenyl)pyruvate + CO2 + NADH + H+ (R01728, EC 1.3.1.12). Catalysed by prephenate dehydrogenase: tyrC (SAMEA4384339_1262).

Name of this pathway: Novobiocin biosynthesis - Staphylococcus simiae
KEGG pathway ssim00401
Class: Metabolism > Biosynthesis of other secondary metabolites
